A KEGG organism pathway
Organism: Halocatena salina (Prokaryotes > Archaea > Methanobacteriota > Halocatena)
Projected from a reference pathway through KEGG orthologs, so not all of it need apply to this organism.

Reaction sequence 1:
1. Nitrate <=> Nitrite. Nitrite + Acceptor + H2O <=> Nitrate + Reduced acceptor (R00798, EC 1.7.99.-). Catalysed by assimilatory nitrate reductase catalytic subunit: MW046_15310.
2. Nitrite => Ammonia. Ammonia + 2 H2O + 6 Oxidized ferredoxin <=> Nitrite + 6 Reduced ferredoxin + 6 H+ (R00790, EC 1.7.7.1). Catalysed by ferredoxin-nitrite reductase: MW046_15320, MW046_02365, MW046_07625.

Further reactions:
Ammonia => L-Glutamine. ATP + L-Glutamate + Ammonia <=> ADP + Orthophosphate + L-Glutamine (R00253, EC 6.3.1.2). Catalysed by glutamine synthetase: MW046_15305, glnA (MW046_04170).
L-Glutamine => L-Glutamate. 2 L-Glutamate + 2 Oxidized ferredoxin <=> L-Glutamine + 2-Oxoglutarate + 2 Reduced ferredoxin + 2 H+ (R00021, EC 1.4.7.1). Catalysed by glutamate synthase (ferredoxin): gltB (MW046_08420).
L-Glutamate <=> Ammonia. L-Glutamate + NAD+ + H2O <=> 2-Oxoglutarate + Ammonia + NADH + H+ (R00243, EC 1.4.1.3). Catalysed by glutamate dehydrogenase (NAD(P)+): MW046_11650, MW046_03915, MW046_09980.
L-Glutamate <=> Ammonia. L-Glutamate + NADP+ + H2O <=> 2-Oxoglutarate + Ammonia + NADPH + H+ (R00248, EC 1.4.1.3). Catalysed by glutamate dehydrogenase (NAD(P)+): MW046_11650, MW046_03915, MW046_09980.
CO2 => HCO3-. HCO3- + H+ <=> CO2 + H2O (R10092, EC 4.2.1.1). Catalysed by carbonic anhydrase: MW046_08430.
2-Nitropropane => Nitrite. Ethylnitronate + Oxygen + Reduced FMN <=> Acetaldehyde + Nitrite + FMN + H2O (R00025, EC 1.13.12.16). Catalysed by nitronate monooxygenase: MW046_00035.
Formamide => Ammonia + Formate. Formamide + H2O <=> Formate + Ammonia (R00524, EC 3.5.1.49). Catalysed by formamidase: MW046_16825, MW046_16815.

Other genes on the map:
MW046_18405: MFS transporter [K02575]
MW046_15315: MFS transporter [K02575]
MW046_06450: NarK/NasA family nitrate transporter [K02575]

Compounds on the reference map, across all species:
Oxygen; CO2; Ammonia; L-Glutamate; Formate; L-Glutamine; Nitrite; Carbamoyl phosphate; Hydroxylamine; Nitrate; HCO3-; Formamide; Nitric oxide; Nitrogen; Nitrile; Nitrous oxide; Cyanate; Carbamate; Hydrazine; Nitroalkane

This pathway is Nitrogen metabolism - Halocatena salina.
KEGG pathway haad00910
Class: Metabolism > Energy metabolism

The biological process of the nitrogen cycle is a complex interplay among many microorganisms catalyzing different reactions, where nitrogen is found in various oxidation states ranging from +5 in nitrate to -3 in ammonia. The core nitrogen cycle involves four reduction pathways and two oxidation pathways. Nitrogen fixation is the process of reducing atmospheric molecular nitrogen to ammonia, a biologically useful reduced form incorporated into amino acids and other vital compounds. The ability of fixing atmospheric nitrogen by the nitrogenase enzyme complex is present in restricted prokaryotes (diazotrophs). The other reduction pathways are assimilatory nitrate reduction and dissimilatory nitrate reduction both for conversion to ammonia, and denitrification. Denitrification is a respiration in which nitrate or nitrite is reduced as a terminal electron acceptor under low oxygen or anoxic conditions, producing gaseous nitrogen compounds (N2, NO and N2O) to the atmosphere. The two oxidation pathways are nitrification and anaerobic ammonium oxidation (anammox). Nitrification is the oxidation of ammonia (NH3) with oxygen into nitrite followed by the oxidation of nitrite into nitrate. The first step is performed by ammonia-oxidizing microorganisms (e.g., Nitrosomonas and Nitrosococcus) and the second step by nitrite-oxidizing microorganisms (e.g., Nitrobacter). Anammox is a biochemical process of oxidizing ammonium (NH4+) into dinitrogen gas (N2) using nitrite as an electron acceptor. It occurs in the anammoxosome, a membrane bound compartment inside the cytoplasm, of anammox bacteria (e.g., Planctomycetes).

Modules complete in this genome:
Assimilatory nitrate reduction, nitrate => ammonia (M00531)

Related pathways:
Arginine biosynthesis; Alanine, aspartate and glutamate metabolism; Cyanoamino acid metabolism; Glyoxylate and dicarboxylate metabolism; Methane metabolism; Other carbon fixation pathways
